# Planococcus glaciei 46093

Carbohydrate-active enzymes of this genome, by CAZy family (locus or protein name [GenBank protein]).
Taxonomy ID: 459472
Lineage: cellular organisms; Bacteria; Bacillati; Bacillota; Bacilli; Caryophanales; Caryophanaceae; Planococcus
Glycoside Hydrolases (GH) in 6 proteins; GlycosylTransferases (GT) in 22 proteins; Carbohydrate Esterases (CE) in 3 proteins; Carbohydrate-Binding Modules (CBM) in 4 proteins

GH10
  FK545_03060 [QDY44868.1]
GH65
  FK545_12365 [QDY45949.1]
GH73
  FK545_20570 [QDY46984.1]
GH170
  FK545_10770 [QDY45727.1]
GH171
  FK545_10785 [QDY45729.1]
GH191
  FK545_14390 [QDY46142.1]
GT2
  FK545_02190 (fragment) [QDY44755.1]
  FK545_17310 (fragment) [QDY46474.1]
  FK545_02160 (fragment) [QDY44749.1]
  FK545_09655 [QDY45597.1]
  FK545_02165 (fragment) [QDY44750.1]
  FK545_02385 [QDY44784.1]
  FK545_17315 (fragment) [QDY46475.1]
  FK545_02185 (fragment) [QDY44754.1]
GT4
  FK545_19215 (BshA) [QDY46696.1]
  FK545_02805 (fragment) [QDY44832.1]
  FK545_02195 (fragment) [QDY44756.1]
  FK545_02040 (fragment) [QDY44730.1]
  FK545_02825 (fragment) [QDY44836.1]
  FK545_02035 (fragment) [QDY44729.1]
  FK545_02360 [QDY44781.1]
  FK545_02050 [QDY44732.1]
  FK545_02830 (fragment) [QDY44837.1]
GT26
  FK545_03015 [QDY44864.1]
GT28
  FK545_18825 (fragment) [QDY46653.1]
GT119
  FK545_10180 [QDY45656.1]
  FK545_00765 [QDY46789.1]
GT128
  FK545_02350 (fragment) [QDY44779.1]
CE4
  FK545_00835 (fragment) [QDY44594.1]
  FK545_00840 (fragment) [QDY44595.1]
CE4+CBM50+CBM50
  FK545_01995 [QDY44724.1]
CBM50
  FK545_07170 [QDY45341.1]
CBM50+CBM50
  FK545_09470 [QDY45576.1]
CBM50+CBM50+CBM50
  FK545_08790 [QDY45504.1]